Nucleotide Metabolism in Chryseobacterium palustre DSM 21579
Subsystem of EMBL GEMs Chryseobacterium palustre DSM 21579, a genome-scale metabolic model of Chryseobacterium palustre DSM 21579. It holds 3 reactions and 3 genes.
The model file names no subsystems; reactions are grouped by the subsystem or pathway that their identifiers have in BiGG, VMH, KEGG or MetaCyc, so a group may be only a fragment of its pathway.

- AMP + Inorganic triphosphate <=> ADP + Diphosphate in the cytosol. Adenylate kinase (Inorganic triphosphate) (EC 2.7.4.3), encoded by WP_027377477.1.
- ATP + Ammonium + UTP => ADP + CTP + 2 H+ + Phosphate in the cytosol. CTP synthase  NH3 (EC 6.3.4.2), encoded by WP_027376121.1.
- H+ + H2O + 5-Methylcytosine <=> Ammonium + Thymine in the cytosol. 5-Methylcytosine aminohydrolase (EC 3.5.4.1), encoded by WP_027375836.1.

Genes: WP_027377477.1, WP_027376121.1, WP_027375836.1